EMBL GEMs Caballeronia telluris: Central Metabolism
Organism: Caballeronia telluris
5 reactions and 10 genes.
The model file names no subsystems; reactions are grouped by the subsystem or pathway that their identifiers have in BiGG, VMH, KEGG or MetaCyc, so a group may be only a fragment of its pathway.

reaction | equation | compartment | EC | gene rule | PMID
Glycerol-3-phosphate dehydrogenase (FAD) | FAD + Glycerol 3-phosphate -> Dihydroxyacetone phosphate + FADH2 | cytosol | 1.1.99.5 | WP_087631606.1 | -
Gamma-hydroxybutyrate dehydrogenase (NADPH) | H+ + NADPH + Succinic semialdehyde <-> Gamma-hydroxybutyrate + NADP+ | cytosol | 1.1.1.-, 1.1.1. | WP_087633911.1 | -
Inositol 2-dehydrogenase | Myo-Inositol + NAD+ -> H+ + NADH + 2-Inosose | cytosol | 1.1.1.18 | WP_087630573.1 or WP_087632202.1 or WP_087632860.1 | -
3-oxoacid CoA-transferase (Succinyl-CoA: acetoacetate) | Acetoacetate + Succinyl-CoA -> Acetoacetyl-CoA + Succinate | cytosol | 2.8.3.5 | WP_087632133.1 or (WP_087632133.1 and WP_087632134.1) | -
Ribulose-bisphosphate carboxylase | CO2 + H2O + D-Ribulose 1,5-bisphosphate -> 2 3-Phospho-D-glycerate + 2 H+ | cytosol | 4.1.1.39 | WP_087633224.1 or (WP_087628476.1 and WP_087628477.1) | -